Organism: Notothenia coriiceps. Proteins placed by automatic annotation (unreviewed entries).

Sub-pathway: selenocysteinyl-tRNA(Sec) from L-seryl-tRNA(Sec) (archaeal/eukaryal route)
Step 2 of 2: O-phospho-L-seryl-tRNA(Sec):L-selenocysteinyl-tRNA synthase (EC 2.9.1.2). Genes: sepsecs (A0A6I9PYL5)
  O-phospho-L-seryl-tRNA(Sec) + selenophosphate + H2O = L-selenocysteinyl-tRNA(Sec) + 2 phosphate [RHEA:25041]

Pathway: selenocysteinyl-tRNA(Sec) biosynthesis (aminoacyl-trna biosynthesis) in Notothenia coriiceps.
